Organism: Egicoccus halophilus. Proteins placed by automatic annotation (unreviewed entries).

Sub-pathway: UDP-alpha-D-glucuronate from UDP-alpha-D-glucose
Step 1 of 1: UDP-glucose 6-dehydrogenase (EC 1.1.1.22). Genes: GCM10011354_13780 (A0A8J3ACT1), GCM10011354_16650 (A0A8J3ETX2)
  UDP-alpha-D-glucose + 2 NAD(+) + H2O = UDP-alpha-D-glucuronate + 2 NADH + 3 H(+) [RHEA:23596]

Pathway: UDP-alpha-D-glucuronate biosynthesis (nucleotide-sugar biosynthesis) in Egicoccus halophilus.
